Organism: Ardeotis kori. Proteins placed by automatic annotation (unreviewed entries).

Sub-pathway: lanosterol from farnesyl diphosphate
Step 1 of 3: squalene synthase (EC 2.5.1.21). Genes: Fdft1 (ARDKOR_R09001, A0A7K8L7I2)
  2 (2E,6E)-farnesyl diphosphate + NADH + H(+) = squalene + 2 diphosphate + NAD(+) [RHEA:32299]
  2 (2E,6E)-farnesyl diphosphate + NADPH + H(+) = squalene + 2 diphosphate + NADP(+) [RHEA:32295]
  presqualene diphosphate + NADH + H(+) = squalene + diphosphate + NAD(+) [RHEA:22228]
  2 (2E,6E)-farnesyl diphosphate = presqualene diphosphate + diphosphate [RHEA:22672]
  presqualene diphosphate + NADPH + H(+) = squalene + diphosphate + NADP(+) [RHEA:22232]
Step 2 of 3: squalene monooxygenase (EC 1.14.14.17). Genes: Sqle (ARDKOR_R13948, A0A7K8L249)
  squalene + reduced [NADPH--hemoprotein reductase] + O2 = (S)-2,3-epoxysqualene + oxidized [NADPH--hemoprotein reductase] + H2O + H(+) [RHEA:25282]

Pathway: lanosterol biosynthesis (terpene metabolism) in Ardeotis kori.
